Pathway: Phenylalanine, tyrosine and tryptophan biosynthesis - Kocuria varians
KEGG pathway kvr00400
Organism: Kocuria varians (Prokaryotes > Bacteria > Actinomycetota > Kocuria)
Projected from a reference pathway through KEGG orthologs, so not all of it need apply to this organism.
Class: Metabolism > Amino acid metabolism

Shikimate pathway, phosphoenolpyruvate + erythrose-4P => chorismate (module M00022, partly present):
1) Phosphoenolpyruvate + D-Erythrose 4-phosphate => 2-Dehydro-3-deoxy-D-arabino-heptonate 7-phosphate. Phosphoenolpyruvate + D-Erythrose 4-phosphate + H2O <=> 2-Dehydro-3-deoxy-D-arabino-heptonate 7-phosphate + Orthophosphate (R01826, EC 2.5.1.54). Catalysed by 3-deoxy-7-phosphoheptulonate synthase: aroH (CIB50_0001623).
2) 2-Dehydro-3-deoxy-D-arabino-heptonate 7-phosphate => 3-Dehydroquinate. 2-Dehydro-3-deoxy-D-arabino-heptonate 7-phosphate <=> 3-Dehydroquinate + Orthophosphate (R03083, EC 4.2.3.4). Catalysed by 3-dehydroquinate synthase: aroB (CIB50_0001789).
3) 3-Dehydroquinate <=> 3-Dehydroshikimate. 3-Dehydroquinate <=> 3-Dehydroshikimate + H2O (R03084, EC 4.2.1.10). Catalysed by 3-dehydroquinate dehydratase II: aroQ (CIB50_0000239).
4) 3-Dehydroshikimate <=> Shikimate. Reaction R02413. No gene is listed for this step.
5) Shikimate => Shikimate 3-phosphate. ATP + Shikimate <=> ADP + Shikimate 3-phosphate (R02412, EC 2.7.1.71). Catalysed by shikimate kinase: aroK (CIB50_0001788).
6) Shikimate 3-phosphate <=> 5-O-(1-Carboxyvinyl)-3-phosphoshikimate. Phosphoenolpyruvate + Shikimate 3-phosphate <=> Orthophosphate + 5-O-(1-Carboxyvinyl)-3-phosphoshikimate (R03460, EC 2.5.1.19). Catalysed by 3-phosphoshikimate 1-carboxyvinyltransferase: aroA (CIB50_0002235).
7) 5-O-(1-Carboxyvinyl)-3-phosphoshikimate => Chorismate. 5-O-(1-Carboxyvinyl)-3-phosphoshikimate <=> Chorismate + Orthophosphate (R01714, EC 4.2.3.5). Catalysed by chorismate synthase: aroC (CIB50_0001787).

Phenylalanine biosynthesis, chorismate => phenylpyruvate => phenylalanine (module M00024, partly present):
1) Chorismate <=> Prephenate (R01715, EC 5.4.99.5). Catalysed by chorismate mutase: tyrA_2 (CIB50_0002278).
2) Prephenate => Phenylpyruvate. Prephenate <=> Phenylpyruvate + H2O + CO2 (R01373, EC 4.2.1.51). Catalysed by prephenate dehydratase: pheA (CIB50_0001145).
3) Phenylpyruvate <=> L-Phenylalanine. L-Phenylalanine + 2-Oxoglutarate <=> Phenylpyruvate + L-Glutamate (R00694, EC 2.6.1.1, 2.6.1.9). Catalysed by aspartate aminotransferase: CIB50_0000107; histidinol-phosphate aminotransferase: pat_2 (CIB50_0001032), hisC (CIB50_0001524), pat_1 (CIB50_0000356).

Tyrosine biosynthesis, chorismate => HPP => tyrosine (module M00025, partly present):
1) Chorismate <=> Prephenate. Reaction R01715 (tyrA_2), as in step 1 of module M00024.
2) Prephenate <=> 3-(4-Hydroxyphenyl)pyruvate. Prephenate + NAD+ <=> 3-(4-Hydroxyphenyl)pyruvate + CO2 + NADH + H+ (R01728, EC 1.3.1.12). Catalysed by prephenate dehydrogenase: tyrA_1 (CIB50_0001581).
3) 3-(4-Hydroxyphenyl)pyruvate <=> L-Tyrosine. L-Tyrosine + 2-Oxoglutarate <=> 3-(4-Hydroxyphenyl)pyruvate + L-Glutamate (R00734, EC 2.6.1.1, 2.6.1.9). Catalysed by aspartate aminotransferase: CIB50_0000107; histidinol-phosphate aminotransferase: pat_2, hisC, pat_1.

Further reactions:
  Chorismate => Anthranilate. Chorismate + Ammonia <=> Anthranilate + Pyruvate + H2O (R00985, EC 4.1.3.27). Catalysed by anthranilate synthase component I: trpE (CIB50_0001955).
  Chorismate => Anthranilate. Chorismate + L-Glutamine <=> Anthranilate + Pyruvate + L-Glutamate (R00986, EC 4.1.3.27). Catalysed by anthranilate synthase component I: trpE.
  Anthranilate <=> N-(5-Phospho-D-ribosyl)anthranilate. N-(5-Phospho-D-ribosyl)anthranilate + Diphosphate <=> Anthranilate + 5-Phospho-alpha-D-ribose 1-diphosphate (R01073, EC 2.4.2.18). Catalysed by anthranilate phosphoribosyltransferase: trpD (CIB50_0001849).
  N-(5-Phospho-D-ribosyl)anthranilate <=> 1-(2-Carboxyphenylamino)-1-deoxy-D-ribulose 5-phosphate (R03509, EC 5.3.1.24). Catalysed by phosphoribosyl isomerase A: hisA (CIB50_0001528).
  Indoleglycerol phosphate <=> L-Tryptophan. L-Serine + Indoleglycerol phosphate <=> L-Tryptophan + D-Glyceraldehyde 3-phosphate + H2O (R02722, EC 4.2.1.20). Catalysed by tryptophan synthase alpha chain: trpA (CIB50_0001951); tryptophan synthase beta chain: trpB (CIB50_0001952).
  L-Arogenate => L-Phenylalanine. L-Arogenate <=> L-Phenylalanine + H2O + CO2 (R00691, EC 4.2.1.51). Catalysed by prephenate dehydratase: pheA.
  Indoleglycerol phosphate <=> Indole. Indoleglycerol phosphate <=> Indole + D-Glyceraldehyde 3-phosphate (R02340, EC 4.2.1.20). Catalysed by tryptophan synthase alpha chain: trpA; tryptophan synthase beta chain: trpB.
  Indole => L-Tryptophan. L-Serine + Indole <=> L-Tryptophan + H2O (R00674, EC 4.2.1.20). Catalysed by tryptophan synthase alpha chain: trpA; tryptophan synthase beta chain: trpB.
